Organism: Streptomyces spinoverrucosus. Proteins placed by automatic annotation (unreviewed entries).

Sub-pathway: 2-amino-4-hydroxy-6-hydroxymethyl-7,8-dihydropteridine diphosphate from 7,8-dihydroneopterin triphosphate
Step 3 of 4: dihydroneopterin aldolase (EC 4.1.2.25). Genes: folB (SSP24_77060, A0A4Y3VWB9)
  7,8-dihydroneopterin = 6-hydroxymethyl-7,8-dihydropterin + glycolaldehyde [RHEA:10540]
Step 4 of 4: 2-amino-4-hydroxy-6-hydroxymethyldihydropteridine diphosphokinase (EC 2.7.6.3). Genes: SSP24_77070 (A0A4Y3VSQ1)
  6-hydroxymethyl-7,8-dihydropterin + ATP = (7,8-dihydropterin-6-yl)methyl diphosphate + AMP + H(+) [RHEA:11412]

Sub-pathway: 7,8-dihydrofolate from 2-amino-4-hydroxy-6-hydroxymethyl-7,8-dihydropteridine diphosphate and 4-aminobenzoate
Step 1 of 2: dihydropteroate synthase (EC 2.5.1.15). Genes: SSP24_78200 (A0A4Y3VVM8)
  (7,8-dihydropterin-6-yl)methyl diphosphate + 4-aminobenzoate = 7,8-dihydropteroate + diphosphate [RHEA:19949]

Not placed at a step:
Other members. Genes: SSP24_67810 (A0A4Y3VVX5)

Pathway: tetrahydrofolate biosynthesis (cofactor biosynthesis) in Streptomyces spinoverrucosus.
